Thiamine diphosphate biosynthesis in Flavobacterium sandaracinum

Class: Cofactor biosynthesis. Proteins placed by automatic annotation (unreviewed entries).

Sub-pathway: thiamine phosphate from 4-amino-2-methyl-5-diphosphomethylpyrimidine and 4-methyl-5-(2-phosphoethyl)-thiazole
Step 1 of 1: thiamine phosphate synthase (EC 2.5.1.3). Genes: thiE (E0F91_06710, A0A4R5CX95)
  4-methyl-5-(2-phosphooxyethyl)-thiazole + 4-amino-2-methyl-5-(diphosphooxymethyl)pyrimidine + H(+) = thiamine phosphate + diphosphate [RHEA:22328]
  2-[(2R,5Z)-2-carboxy-4-methylthiazol-5(2H)-ylidene]ethyl phosphate + 4-amino-2-methyl-5-(diphosphooxymethyl)pyrimidine + 2 H(+) = thiamine phosphate + CO2 + diphosphate [RHEA:47844]
  2-(2-carboxy-4-methylthiazol-5-yl)ethyl phosphate + 4-amino-2-methyl-5-(diphosphooxymethyl)pyrimidine + 2 H(+) = thiamine phosphate + CO2 + diphosphate [RHEA:47848]

Sub-pathway: thiamine diphosphate from thiamine phosphate
Step 1 of 1: thiamine-phosphate kinase (EC 2.7.4.16). Genes: thiL (E0F91_10080, A0A4R5CWU2)
  thiamine phosphate + ATP = thiamine diphosphate + ADP [RHEA:15913]

Not placed at a step:
Member: phosphomethylpyrimidine synthase (EC 4.1.99.17). Genes: thiC (E0F91_06725, A0A4R5CWN7)
  5-amino-1-(5-phospho-beta-D-ribosyl)imidazole + S-adenosyl-L-methionine = 4-amino-2-methyl-5-(phosphooxymethyl)pyrimidine + CO + 5'-deoxyadenosine + formate + L-methionine + 3 H(+) [RHEA:24840]
Member: thiazole synthase (EC 2.8.1.10). Genes: thiG (E0F91_06705, A0A4R5D4B9)
  [ThiS sulfur-carrier protein]-C-terminal-Gly-aminoethanethioate + 2-iminoacetate + 1-deoxy-D-xylulose 5-phosphate = [ThiS sulfur-carrier protein]-C-terminal Gly-Gly + 2-[(2R,5Z)-2-carboxy-4-methylthiazol-5(2H)-ylidene]ethyl phosphate + 2 H2O + H(+) [RHEA:26297]
